Carbohydrate metabolism > trehalose metabolism
Fragaria vesca, MapMan bin assignment (PLAZA 5.0)

Identifier: 3.3
Parent bin: Carbohydrate metabolism
Child terms with annotated genes: Carbohydrate metabolism > trehalose metabolism > trehalose-6-phosphate synthase (2); Carbohydrate metabolism > trehalose metabolism > trehalose-6-phosphate phosphatase (7); Carbohydrate metabolism > trehalose metabolism > trehalase (1)

Carbohydrate metabolism > trehalose metabolism > trehalose-6-phosphate synthase (2):
FvH4_3g06590, FvH4_3g17650

Carbohydrate metabolism > trehalose metabolism > trehalose-6-phosphate phosphatase (7):
FvH4_1g13690, FvH4_3g04100, FvH4_7g27620, FvH4_5g00270, FvH4_5g37780, FvH4_1g21200, FvH4_7g31160

Carbohydrate metabolism > trehalose metabolism > trehalase (1):
- FvH4_5g11460
